Root gravitropism

Organism: Triticum turgidum
Source: Plant Reactome R-TTU-9928372; GO: gravitropism (GO:0009630)

Inferred computationally, by protein orthology, from the curated rice pathway; names of forms and residue numbers follow that pathway's proteins.

Parent pathway: Gravitropism under normal or artificial gravity environments
Sub-pathways:
- Starch biosynthesis
- Gravity sensing and statolith sedimentation
- Polar auxin transport
- Root angle formation: elongation and curvature response

Participating genes (sub-pathways included) (137): TRITD0Uv1G013450, TRITD0Uv1G044090, TRITD0Uv1G116360, TRITD0Uv1G118900, TRITD1Av1G036690, TRITD1Av1G080190, TRITD1Av1G159000, TRITD1Av1G186150, TRITD1Av1G188110, TRITD1Av1G200340, TRITD1Av1G202430, TRITD1Av1G208250, TRITD1Av1G208270, TRITD1Av1G208490, TRITD1Av1G209410, TRITD1Av1G220840, TRITD1Av1G222050, TRITD1Bv1G048610, TRITD1Bv1G086030, TRITD1Bv1G144610, TRITD1Bv1G174580, TRITD1Bv1G177000, TRITD1Bv1G191500, TRITD1Bv1G193680, TRITD1Bv1G218420, TRITD1Bv1G219480, TRITD2Av1G034290, TRITD2Av1G086750, TRITD2Av1G189770, TRITD2Av1G256560, TRITD2Av1G261450, TRITD2Av1G281680, TRITD2Bv1G015590, TRITD2Bv1G043230, TRITD2Bv1G091850, TRITD2Bv1G155490, TRITD2Bv1G184590, TRITD2Bv1G219220, TRITD2Bv1G224370, TRITD2Bv1G247800, TRITD3Av1G011720, TRITD3Av1G032990, TRITD3Av1G163070, TRITD3Av1G184340, TRITD3Av1G214640, TRITD3Av1G221390, TRITD3Bv1G008410, TRITD3Bv1G027550, TRITD3Bv1G040910, TRITD3Bv1G144720, TRITD3Bv1G166380, TRITD3Bv1G199090, TRITD3Bv1G281330, TRITD4Av1G010740, TRITD4Av1G010760, TRITD4Av1G011370, TRITD4Av1G049470, TRITD4Av1G092590, TRITD4Av1G146990, TRITD4Av1G192620, TRITD4Av1G216730, TRITD4Av1G217120, TRITD4Av1G233880, TRITD4Av1G234180, TRITD4Av1G237940, TRITD4Av1G243640, TRITD4Bv1G013910, TRITD4Bv1G057140, TRITD4Bv1G090800, TRITD4Bv1G124540, TRITD4Bv1G161770, TRITD4Bv1G162510, TRITD4Bv1G162530, TRITD4Bv1G162540, TRITD5Av1G051820, TRITD5Av1G056630, TRITD5Av1G059080, TRITD5Av1G130230, TRITD5Av1G179190, TRITD5Av1G230810, TRITD5Bv1G014580, TRITD5Bv1G014630, TRITD5Bv1G047670, TRITD5Bv1G050940, TRITD5Bv1G109080, TRITD5Bv1G128640, TRITD5Bv1G168270, TRITD5Bv1G230020, TRITD5Bv1G243000, TRITD5Bv1G243050, TRITD5Bv1G243400, TRITD6Av1G001100, TRITD6Av1G076230, TRITD6Av1G154680, TRITD6Av1G172130, TRITD6Av1G189220, TRITD6Bv1G001890, TRITD6Bv1G086030, TRITD6Bv1G140530, TRITD6Bv1G159700, TRITD6Bv1G179480, TRITD7Av1G018110, TRITD7Av1G026280, TRITD7Av1G026300, TRITD7Av1G035470, TRITD7Av1G039520, TRITD7Av1G061960, TRITD7Av1G095990, TRITD7Av1G102310, TRITD7Av1G114560, TRITD7Av1G131980, TRITD7Av1G132020, TRITD7Av1G138010, TRITD7Av1G177730, TRITD7Av1G179440, TRITD7Av1G179890, TRITD7Av1G256980, TRITD7Av1G275430, TRITD7Av1G275440, TRITD7Av1G278920, TRITD7Av1G280520, TRITD7Bv1G005840, TRITD7Bv1G013060, TRITD7Bv1G038900, TRITD7Bv1G064650, TRITD7Bv1G075550, TRITD7Bv1G085110, TRITD7Bv1G093200, TRITD7Bv1G095380, TRITD7Bv1G110910, TRITD7Bv1G139190, TRITD7Bv1G140320, TRITD7Bv1G207090, TRITD7Bv1G229250, TRITD7Bv1G229260, TRITD7Bv1G229280, TRITD7Bv1G232050
Oryza sativa Japonica Group genes: CPK13, CPK5, RBOHE, RBOHF